Cytoskeleton organisation > microtubular network > microtubule Tubulin heterodimer formation > gamma-Tubulin Ring Complex (gamma-TuRC) > component GCP3
Ananas comosus, MapMan bin assignment (PLAZA 5.0)

Identifier: 20.1.2.1.3
Parent bin: Cytoskeleton organisation > microtubular network > microtubule Tubulin heterodimer formation > gamma-Tubulin Ring Complex (gamma-TuRC)

Genes assigned to this bin (1):
- LOC109706967 (gamma-tubulin complex component 3)
